Target: Mtmr9
Organism: Rattus norvegicus (translated from human by orthology)
Evidence: text mining, prediction, high-throughput screens or automatic expansion of pathway diagrams; not curated as such by hand
Identifier: A6K6G4

Text-mined or predicted regulation:
- Transcription factors without a cited paper, each regulates transcription of Mtmr9: A0A8I5ZMQ8, Egr1, Ets1, Foxp1, Runx1, Spi1, Tfap2c, Zfp263 [PAZAR, DoRothEA confidence D]; A6HTZ6, A6JL60 [ENCODE-proximal]; Elf5 [ReMap, DoRothEA confidence D]